Organism: Moraxella porci DSM 25326. Proteins placed by automatic annotation (unreviewed entries).

Member: lipid IVA 3-deoxy-D-manno-octulosonic acid transferase (EC 2.4.99.12). Genes: B0681_00090 (A0A1T0CVI9)
  lipid IVA (E. coli) + CMP-3-deoxy-beta-D-manno-octulosonate = alpha-Kdo-(2->6)-lipid IVA (E. coli) + CMP + H(+) [RHEA:28066]

Pathway: LPS core biosynthesis (bacterial outer membrane biogenesis) in Moraxella porci DSM 25326.
